Clusters of the STRING functional association network
Organism: Natronorubrum daqingense

Mostly uncharacterized, incl. N-alpha-acetyl diaminobutyric acid deacetylase-like, and RimK-like ATP-grasp domain: APX95427.1, APX95428.1, APX98098.1, APX95430.1, APX95432.1, APX95433.1, APX95491.1, APX95492.1, APX95493.1, APX96189.1, APX96190.1, APX96195.1, APX96196.1, APX96199.1, APX96294.1, APX96295.1, mch, APX96296.1, APX96297.1, APX96376.1, APX96377.1, APX96379.1, APX96439.1, APX96440.1, APX96765.1, APX96767.1, APX96769.1, APX96911.1, APX96912.1, APX96913.1, APX96914.1, APX97047.1, APX97048.1, APX97049.1, APX97050.1, APX97103.1, APX97352.1, APX97796.1, APX98280.1
Mixed, incl. N-alpha-acetyl diaminobutyric acid deacetylase-like, and RimK-like ATP-grasp domain: APX95427.1, APX95428.1, APX98098.1, APX95430.1, APX95432.1, APX95433.1, APX96189.1, APX96190.1, APX96195.1, APX96196.1, APX96199.1, APX96376.1, APX96377.1, APX96379.1, APX96439.1, APX96440.1, APX96911.1, APX96912.1, APX96913.1, APX96914.1, APX97047.1, APX97048.1, APX97049.1, APX97050.1, APX97103.1, APX97352.1
Mixed, incl. N-alpha-acetyl diaminobutyric acid deacetylase-like, and RimK-like ATP-grasp domain: APX95427.1, APX95428.1, APX98098.1, APX95430.1, APX95432.1, APX95433.1, APX96195.1, APX96196.1, APX96199.1, APX96911.1, APX96912.1, APX96913.1, APX96914.1, APX97047.1, APX97048.1, APX97049.1, APX97050.1, APX97103.1, APX97352.1
Mixed, incl. N-alpha-acetyl diaminobutyric acid deacetylase-like, and RimK-like ATP-grasp domain: APX95430.1, APX95432.1, APX95433.1, APX96911.1, APX96912.1, APX96913.1, APX96914.1, APX97047.1, APX97048.1, APX97049.1, APX97050.1, APX97103.1, APX97352.1
ATP-grasp fold, RimK-type, and N-alpha-acetyl diaminobutyric acid deacetylase-like: APX95430.1, APX95432.1, APX95433.1, APX97103.1, APX97352.1
Electron transfer flavoprotein domain, and Acyl-CoA dehydrogenase, conserved site: APX95113.1, APX98081.1, APX95617.1, APX96161.1, APX96372.1, APX98168.1, APX96373.1, APX96405.1, APX96411.1, APX97172.1, APX97194.1
Mixed, incl. AI-2E family transporter, and IclR helix-turn-helix domain: APX96189.1, APX96190.1, APX96376.1, APX96377.1, APX96379.1
Mostly uncharacterized, incl. Protein of unknown function DUF1328, and EF-G domain III/V-like: APX95491.1, APX95492.1, APX95493.1, APX96294.1, APX96295.1, mch, APX96296.1, APX96297.1, APX96765.1, APX96767.1, APX96769.1, APX97796.1, APX98280.1
Mixed, incl. EF-G domain III/V-like, and Phenylacetic acid degradation-related domain: APX96765.1, APX96767.1, APX96769.1, APX97796.1, APX98280.1
Mixed, incl. Heavy-metal-associated domain, and One-carbon metabolism: APX96294.1, APX96295.1, mch, APX96296.1, APX96297.1
Mostly uncharacterized, incl. Protein of unknown function (DUF502), and carboxyl-O-methyltransferase activity: APX95252.1, APX95254.1, APX95308.1, thi4, APX95473.1, APX95475.1, APX95528.1, APX95529.1, APX95531.1, APX95589.1, APX95984.1, APX95985.1, APX96641.1, APX96642.1, APX96643.1, APX96644.1, APX96645.1, APX96674.1, APX96739.1, APX98212.1, APX98215.1, APX97112.1, APX97113.1, APX97114.1, APX97115.1, APX97116.1, APX97117.1, APX97147.1, APX97148.1, APX97149.1, APX97337.1, APX97368.1, APX97595.1, APX98272.1, APX97750.1, APX97786.1
Mixed, incl. carboxyl-O-methyltransferase activity, and Calcium channel activity: APX95252.1, APX95254.1, APX95308.1, APX95528.1, APX95529.1, APX95531.1, APX95984.1, APX95985.1, APX96641.1, APX96642.1, APX96643.1, APX96644.1, APX96645.1, APX96674.1, APX98212.1, APX97147.1, APX97148.1, APX97149.1, APX97337.1, APX97750.1
Mixed, incl. carboxyl-O-methyltransferase activity, and Calcium channel activity: APX95252.1, APX95254.1, APX95308.1, APX95528.1, APX95529.1, APX95531.1, APX95984.1, APX95985.1, APX96674.1, APX98212.1, APX97337.1, APX97750.1
carboxyl-O-methyltransferase activity: APX95984.1, APX95985.1, APX96674.1, APX97337.1, APX97750.1
Electron transfer flavoprotein domain: APX95113.1, APX98081.1, APX96372.1, APX98168.1, APX96373.1
Mixed, incl. AI-2E family transporter, and Fluoride transmembrane transport: APX96641.1, APX96642.1, APX96643.1, APX96644.1, APX96645.1
Mixed, incl. Protein of unknown function (DUF502), and Horizontal gene transfer: thi4, APX95473.1, APX95475.1, APX95589.1, APX96739.1, APX98215.1, APX97112.1, APX97113.1, APX97114.1, APX97115.1, APX97116.1, APX97117.1, APX97368.1, APX97595.1, APX98272.1, APX97786.1
Mixed, incl. Protein of unknown function (DUF502), and Horizontal gene transfer: thi4, APX95473.1, APX95475.1, APX95589.1, APX96739.1, APX98215.1, APX97368.1, APX97595.1, APX98272.1, APX97786.1
Protein of unknown function (DUF502), and Phosphate transporter: APX95589.1, APX96739.1, APX98215.1, APX97368.1, APX97786.1
Mixed, incl. Translation release factor activity, and Racemase and epimerase activity, acting on amino acids and derivatives: APX97112.1, APX97113.1, APX97114.1, APX97115.1, APX97116.1, APX97117.1
Mostly uncharacterized, incl. Peptidase M29, N-terminal, and Restriction endonuclease type IV, Mrr: fau-1, APX95153.1, APX95154.1, APX95155.1, APX95156.1, APX95157.1, APX95401.1, APX95402.1, APX95404.1, APX95405.1, APX95442.1, APX98099.1, APX95498.1, APX95499.1, APX98144.1, APX96107.1, APX96108.1, APX96109.1, APX97389.1, APX97390.1
Mostly uncharacterized, incl. Peptidase M29, N-terminal, and Restriction endonuclease type IV, Mrr: APX95401.1, APX95402.1, APX95404.1, APX95405.1, APX95442.1, APX98099.1, APX95498.1, APX95499.1, APX98144.1, APX97389.1, APX97390.1
Mixed, incl. Peptidase M29, N-terminal, and HD domain: APX95442.1, APX98099.1, APX98144.1, APX97389.1, APX97390.1
Mixed, incl. mRNA binding, and Peptidase activity: fau-1, APX95153.1, APX95154.1, APX95155.1, APX95156.1
Mixed, incl. Luciferase-like domain, and Methane metabolism: APX95246.1, APX95624.1, APX95827.1, APX95828.1, cofD, APX98147.1, APX96215.1, APX96549.1, APX96550.1, APX96551.1, APX96553.1, APX96554.1, APX96758.1, APX96932.1, APX96953.1, APX97064.1, cofG, cofC, APX97153.1, APX97182.1, APX97193.1, APX97195.1, APX97212.1, mer, cofE, APX97272.1, APX97273.1, APX97274.1, APX97275.1, APX97387.1, APX97388.1, APX97416.1, APX97513.1, APX97515.1, APX97532.1, APX97535.1, APX97718.1, APX97882.1, APX97946.1, APX97947.1, APX98297.1, APX97948.1, APX97951.1, APX98041.1, APX98042.1
Mixed, incl. Luciferase-like domain, and F420-0 metabolic process: APX95246.1, APX95624.1, APX95827.1, APX95828.1, cofD, APX98147.1, APX96215.1, APX96758.1, APX96932.1, APX96953.1, APX97064.1, cofG, cofC, APX97153.1, APX97182.1, APX97193.1, APX97195.1, APX97212.1, mer, cofE, APX97272.1, APX97273.1, APX97274.1, APX97275.1, APX97387.1, APX97388.1, APX97416.1, APX97532.1, APX97535.1, APX97718.1, APX97882.1, APX97946.1, APX97947.1, APX98297.1, APX97948.1, APX97951.1, APX98041.1, APX98042.1
Mixed, incl. Luciferase-like domain, and F420-0 metabolic process: APX95246.1, APX95624.1, APX95827.1, APX95828.1, cofD, APX98147.1, APX96215.1, APX96758.1, APX96932.1, APX96953.1, APX97064.1, cofG, cofC, APX97153.1, APX97182.1, APX97193.1, APX97195.1, APX97212.1, mer, cofE, APX97416.1, APX97532.1, APX97535.1, APX97718.1, APX97882.1, APX97948.1, APX98041.1, APX98042.1
Luciferase-like domain, and F420-0 metabolic process: APX95246.1, APX95624.1, cofD, APX98147.1, APX96215.1, APX96758.1, APX96932.1, APX96953.1, APX97064.1, cofG, cofC, APX97153.1, APX97182.1, APX97193.1, APX97195.1, APX97212.1, mer, cofE, APX97416.1, APX97718.1, APX97882.1, APX97948.1
Luciferase-like domain, and F420-0 metabolic process: APX95246.1, APX95624.1, cofD, APX96215.1, APX96758.1, APX97064.1, cofG, cofC, APX97153.1, APX97182.1, APX97212.1, mer, cofE, APX97416.1, APX97718.1, APX97948.1
Mixed, incl. F420-0 metabolic process, and F420, menaquinone cofactor biosynthesis: cofD, APX96215.1, APX96758.1, APX97064.1, cofG, cofC, APX97182.1, cofE, APX97718.1, APX97948.1
F420-0 metabolic process, and F420, menaquinone cofactor biosynthesis: cofD, APX97064.1, cofG, cofC, cofE
Oxoprolinase family, and Vesicle-mediated transport: APX97272.1, APX97273.1, APX97274.1, APX97275.1, APX97387.1, APX97388.1
Mixed, incl. PKD/Chitinase domain, and Flavin reductase like domain: APX96549.1, APX96550.1, APX96551.1, APX96553.1, APX96554.1, APX97513.1, APX97515.1
Mostly uncharacterized, incl. Agmatinase activity, and Cellular modified amino acid catabolic process: APX95338.1, APX95339.1, APX95398.1, APX95400.1, APX95944.1, APX95946.1, APX95947.1, APX95948.1, APX95949.1, APX96450.1, APX96731.1, APX96733.1, APX96734.1, APX96735.1, APX96736.1, APX96737.1, APX98051.1, APX98052.1, APX98053.1, APX98054.1, APX98056.1, APX98057.1, APX98058.1, APX98059.1, APX98061.1, APX98062.1, APX98063.1, APX98064.1
Mixed, incl. Agmatinase activity, and PA domain: APX95398.1, APX95400.1, APX96450.1, APX98051.1, APX98052.1, APX98053.1, APX98054.1, APX98056.1, APX98057.1, APX98058.1, APX98059.1, APX98061.1, APX98062.1, APX98063.1, APX98064.1
Mixed, incl. PA domain, and PAC motif: APX98051.1, APX98052.1, APX98053.1, APX98054.1, APX98056.1
Mixed, incl. Agmatinase activity, and Arginine catabolic process: APX95398.1, APX95400.1, APX96450.1, APX98061.1, APX98062.1, APX98063.1, APX98064.1
Mostly uncharacterized, incl. RidA family, and Amidohydrolase: APX95338.1, APX95339.1, APX95944.1, APX95946.1, APX95947.1, APX95948.1, APX95949.1, APX96731.1, APX96733.1, APX96734.1, APX96735.1, APX96736.1, APX96737.1
Mixed, incl. RidA family, and Amidohydrolase: APX96731.1, APX96733.1, APX96734.1, APX96735.1, APX96736.1, APX96737.1
Mixed, incl. Carbon-nitrogen hydrolase, and Polyketide cyclase/dehydrase: APX95944.1, APX95946.1, APX95947.1, APX95948.1, APX95949.1
